Organism: Glycine max
Source: MapMan bin assignment (PLAZA 5.0)

Genes assigned to this bin (3):
- LOC100778769 (galactomannan galactosyltransferase 1)
- LOC100820190 (galactomannan galactosyltransferase 1)
- LOC100782286 (galactomannan galactosyltransferase 1)

MapMan bin: Cell wall organisation > hemicellulose > heteromannan > biosynthesis > galactoglucomannan galactosyltransferase (MUCI10)
Identifier: 21.2.3.1.3
Parent bin: Cell wall organisation > hemicellulose > heteromannan > biosynthesis
